Organism: Pisum sativum
Source: MapMan bin assignment (PLAZA 5.0)

NCRP (non-cysteine-rich-peptide) category (71):
Psat0s1027g0040 Psat0s1868g0040 Psat0s2637g0040 Psat0s3774g0040 Psat0s503g0080 Psat0s5432g0040 Psat0s791g0120 Psat0s853g0080 Psat0ss8330g0280 Psat1g025480 Psat1g077560 Psat1g151160 Psat1g151320 Psat1g161320 Psat1g194640 Psat1g200000 Psat1g202560 Psat1g212240 Psat2g090800 Psat2g116360 Psat2g132720 Psat2g172320 Psat3g042400 Psat3g093200 Psat3g142120
Psat3g164200 Psat4g035400 Psat4g043720 Psat4g058560 Psat4g058720 Psat4g082560 Psat4g087360 Psat4g087640 Psat4g119000 Psat4g131360 Psat4g177080 Psat4g192840 Psat5g019120 Psat5g027280 Psat5g028640 Psat5g052920 Psat5g065200 Psat5g082240 Psat5g091280 Psat5g166200 Psat5g230720 Psat5g241880 Psat5g259960 Psat5g260000 Psat5g273880
Psat5g292200 Psat6g015560 Psat6g015640 Psat6g016040 Psat6g142440 Psat6g190040 Psat6g214400 Psat6g218680 Psat6g218720 Psat6g218800 Psat6g218920 Psat6g218960 Psat6g235760 Psat7g007360 Psat7g050080 Psat7g050120 Psat7g087280 Psat7g116520 Psat7g118560 Psat7g145280 Psat7g164920

CRP (cysteine-rich-peptide) category (68):
Psat4g038120, Psat0s10521g0040, Psat4g056040, Psat2g166520, Psat4g026000, Psat7g114480, Psat7g201840, Psat3g076120, Psat7g074080, Psat7g201440, Psat0s4506g0080, Psat6g014400, Psat6g002880, Psat5g253640, Psat0s2968g0040, Psat5g198680, Psat6g002920, Psat5g090560, Psat5g231640, Psat3g197600, Psat4g098040, Psat5g039600, Psat5g302160, Psat2g081280, Psat1g081440,
Psat2g012240, Psat5g064000, Psat5g183680, Psat7g076040, Psat4g187440, Psat1g013360, Psat0s3235g0040, Psat5g302680, Psat0s410g0040, Psat1g080720, Psat0s10939g0040, Psat6g187360, Psat5g148720, Psat0s4060g0200, Psat5g271480, Psat0s4314g0080, Psat5g291960, Psat3g049320, Psat5g173760, Psat0s1437g0080, Psat1g178680, Psat1g178760, Psat6g022040, Psat2g048160, Psat6g002960,
Psat0s3756g0040, Psat7g256400, Psat1g178720, Psat5g013120, Psat5g099640, Psat6g202360, Psat3g022600, Psat6g120160, Psat1g079160, Psat5g019920, Psat7g201800, Psat7g114440, Psat6g003000, Psat2g051320, Psat2g172760, Psat2g067400, Psat0s777g0080, Psat4g126760

MapMan bin: Phytohormone action > signalling peptides
Identifier: 11.10
Parent bin: Phytohormone action
Child terms with annotated genes: Phytohormone action > signalling peptides > NCRP (non-cysteine-rich-peptide) category (71); Phytohormone action > signalling peptides > CRP (cysteine-rich-peptide) category (68)
